Organism: Rattus norvegicus (translated from human by orthology)
Evidence: text mining, prediction, high-throughput screens or automatic expansion of pathway diagrams; not curated as such by hand

Text-mined or predicted regulation:
Signalling regulators without a cited paper, each acts on [this gene product]: Jak2 [Li2012]
Ncor2 induces transcription of [this gene product] [ExTRI; PMID 20568894, 22695118]
A0A8I6APA0 induces transcription of [this gene product] [ExTRI; PMID 15923603]
A6HID6 induces transcription of [this gene product] [ExTRI; PMID 15604291]
A6KC47 induces transcription of [this gene product] [ExTRI; PMID 16508948]
D4A1T1 induces transcription of [this gene product] [ExTRI; PMID 12111703]
Elf3 (ETS-related transcription factor Elf-3) induces transcription of [this gene product] [ExTRI; PMID 10506207]
Elf5 induces transcription of [this gene product] [ExTRI; PMID 10506207]
Esr1 induces transcription of [this gene product] [ExTRI; PMID 18092350]
Id1 (DNA-binding protein inhibitor ID-1) induces transcription of [this gene product] [ExTRI; PMID 14688027]
Myc (Myc proto-oncogene protein) induces transcription of [this gene product] [ExTRI; PMID 21541973]
Ncor1 induces transcription of [this gene product] [ExTRI; PMID 20568894]
Nono (Non-POU domain-containing octamer-binding protein) induces transcription of [this gene product] [ExTRI; PMID 12672026]
Nr2c1 (Nuclear receptor subfamily 2 group C member 1) induces transcription of [this gene product] [ExTRI; PMID 12949936]
Pax6 (Paired box protein Pax-6) induces transcription of [this gene product] [ExTRI; PMID 19790232]
Pura induces transcription of [this gene product] [ExTRI; PMID 19267365]
Smarcc1 induces transcription of [this gene product] [ExTRI; PMID 15923603]
Sp2 induces transcription of [this gene product] [ExTRI; PMID 14726517]
Tbp induces transcription of [this gene product] [ExTRI; PMID 19325002]
Tfap2a induces transcription of [this gene product] [ExTRI; PMID 9154804]
Zfp263 regulates transcription of [this gene product] [PAZAR, DoRothEA confidence D; PMID 19887448]
Transcription factors without a cited paper, each regulates transcription of [this gene product]: A0A8I5ZMQ8, Fos, Tfap2c [PAZAR, DoRothEA confidence D]; A0A8I6AMA1, Erg [IntAct, DoRothEA confidence D]; E2f4 [RegNetwork, TRED, DoRothEA confidence D]

Target: Klk1b3
Identifier: M0RDZ8